Organism: Phenylobacterium deserti. Proteins placed by automatic annotation (unreviewed entries).

Sub-pathway: N(2)-acetyl-L-ornithine from L-glutamate
Step 1 of 4: amino-acid N-acetyltransferase (EC 2.3.1.1); glutamate N-acetyltransferase (EC 2.3.1.35). Genes: argJ (DJ018_16415, A0A328AA94)
  L-glutamate + acetyl-CoA = N-acetyl-L-glutamate + CoA + H(+) [RHEA:24292]
  N(2)-acetyl-L-ornithine + L-glutamate = N-acetyl-L-glutamate + L-ornithine [RHEA:15349]
Step 2 of 4: acetylglutamate kinase (EC 2.7.2.8). Genes: argB (DJ018_07810, A0A328AUH5)
  N-acetyl-L-glutamate + ATP = N-acetyl-L-glutamyl 5-phosphate + ADP [RHEA:14629]
Step 3 of 4: N-acetyl-gamma-glutamyl-phosphate reductase (EC 1.2.1.38). Genes: argC (DJ018_12835, A0A328ABL7)
  N-acetyl-L-glutamate 5-semialdehyde + phosphate + NADP(+) = N-acetyl-L-glutamyl 5-phosphate + NADPH + H(+) [RHEA:21588]
Step 4 of 4: acetylornithine transaminase (EC 2.6.1.11). Genes: argD (DJ018_02370, A0A328AWV1)
  N(2)-acetyl-L-ornithine + 2-oxoglutarate = N-acetyl-L-glutamate 5-semialdehyde + L-glutamate [RHEA:18049]

Sub-pathway: carbamoyl phosphate from bicarbonate
Step 1 of 1: carbamoyl-phosphate synthase (glutamine-hydrolyzing) (EC 6.3.5.5). Genes: carA (DJ018_15780, A0A328AB06)
  hydrogencarbonate + L-glutamine + 2 ATP + H2O = carbamoyl phosphate + L-glutamate + 2 ADP + phosphate + 2 H(+) [RHEA:18633]
  L-glutamine + H2O = L-glutamate + NH4(+) [RHEA:15889]
Step 1 of 1: carbamoyl-phosphate synthase (glutamine-hydrolyzing) (EC 6.3.5.5); carbamoyl-phosphate synthase (ammonia) (EC 6.3.4.16). Genes: carB (DJ018_15810, A0A328A9R1)
  hydrogencarbonate + L-glutamine + 2 ATP + H2O = carbamoyl phosphate + L-glutamate + 2 ADP + phosphate + 2 H(+) [RHEA:18633]
  hydrogencarbonate + NH4(+) + 2 ATP = carbamoyl phosphate + 2 ADP + phosphate + 2 H(+) [RHEA:18029]

Sub-pathway: L-arginine from L-ornithine and carbamoyl phosphate
Step 2 of 3: argininosuccinate synthase (EC 6.3.4.5). Genes: argG (DJ018_05300, A0A328AWX1)
  L-citrulline + L-aspartate + ATP = 2-(N(omega)-L-arginino)succinate + AMP + diphosphate + H(+) [RHEA:10932]
Step 3 of 3: argininosuccinate lyase (EC 4.3.2.1). Genes: argH (DJ018_09485, A0A328AU26)
  2-(N(omega)-L-arginino)succinate = fumarate + L-arginine [RHEA:24020]

Pathway: L-arginine biosynthesis (amino-acid biosynthesis) in Phenylobacterium deserti.
